# Flavobacterium sp. PS2

Carbohydrate-active enzymes of this genome, by CAZy family (locus or protein name [GenBank protein]).
Taxonomy ID: 3384157
Lineage: cellular organisms; Bacteria; Pseudomonadati; FCB group; Bacteroidota/Chlorobiota group; Bacteroidota; Flavobacteriia; Flavobacteriales; Flavobacteriaceae; Flavobacterium; unclassified Flavobacterium
Glycoside Hydrolases (GH) in 59 proteins; GlycosylTransferases (GT) in 67 proteins; Polysaccharide Lyases (PL) in 7 proteins; Carbohydrate Esterases (CE) in 7 proteins; Carbohydrate-Binding Modules (CBM) in 19 proteins

GH1 (1): ACJ6WR_01655 [XLW19178.1]
GH2 (1): ACJ6WR_20075 [XLW18199.1]
GH3 (5): ACJ6WR_01755 (BglX) [XLW19198.1]; ACJ6WR_07780 (BglX) [XLW20366.1]; ACJ6WR_20850 [XLW18347.1]; ACJ6WR_17475 [XLW17715.1]; ACJ6WR_06350 [XLW20092.1]
GH5+CBM6 (1): ACJ6WR_07795 [XLW20369.1]
GH13 (3): ACJ6WR_12465 [XLW16762.1]; ACJ6WR_05310 [XLW19894.1]; ACJ6WR_01630 [XLW19174.1]
GH16 (1): ACJ6WR_03345 [XLW19511.1]
GH16+CBM102+CBM102+CBM102+CBM32 (1): ACJ6WR_21635 [XLW18503.1]
GH18 (1): ACJ6WR_17815 [XLW17779.1]
GH18+CBM6 (1): ACJ6WR_21645 [XLW18505.1]
GH18+GH18 (1): ACJ6WR_19100 (ChiA) [XLW18015.1]
GH19 (1): ACJ6WR_03105 [XLW19465.1]
GH20 (3): ACJ6WR_19095 [XLW18014.1]; ACJ6WR_06290 [XLW20080.1]; ACJ6WR_08800 [XLW20558.1]
GH23+CBM50+CBM50+CBM50 (1): ACJ6WR_10515 [XLW20887.1]
GH25 (1): ACJ6WR_14095 [XLW17079.1]
GH27 (1): ACJ6WR_21860 [XLW18545.1]
GH28 (2): ACJ6WR_21070 [XLW18391.1]; ACJ6WR_21130 [XLW18402.1]
GH29 (1): ACJ6WR_22275 [XLW18627.1]
GH30 (4): ACJ6WR_07810 [XLW20372.1]; ACJ6WR_07785 [XLW20367.1]; ACJ6WR_07800 [XLW20370.1]; ACJ6WR_07805 [XLW20371.1]
GH35 (1): ACJ6WR_03690 [XLW19577.1]
GH36 (1): ACJ6WR_00190 [XLW18895.1]
GH37 (1): ACJ6WR_06975 [XLW20210.1]
GH42 (1): ACJ6WR_11210 [XLW21023.1]
GH43 (1): ACJ6WR_01745 [XLW19196.1]
GH63 (1): ACJ6WR_11215 [XLW21024.1]
GH64+CBM6 (1): ACJ6WR_21640 [XLW18504.1]
GH65 (1): ACJ6WR_12475 [XLW16764.1]
GH73+CBM50 (1): ACJ6WR_05575 [XLW19943.1]
GH88 (1): ACJ6WR_22305 [XLW18633.1]
GH92 (3): ACJ6WR_20080 [XLW18200.1]; ACJ6WR_03785 [XLW21154.1]; ACJ6WR_20085 [XLW18201.1]
GH97 (2): ACJ6WR_20050 [XLW18194.1]; ACJ6WR_12470 [XLW16763.1]
GH105 (2): ACJ6WR_21110 [XLW18399.1]; ACJ6WR_21115 [XLW18400.1]
GH109 (1): ACJ6WR_03685 [XLW19576.1]
GH125 (1): ACJ6WR_20090 [XLW18202.1]
GH130 (1): ACJ6WR_20105 [XLW18205.1]
GH144 (1): ACJ6WR_01765 [XLW19200.1]
GH144+CBM102+GH29 (1): ACJ6WR_06405 [XLW20103.1]
GH171 (2): ACJ6WR_06280 [XLW20078.1]; ACJ6WR_06335 [XLW20089.1]
GHnc (1): ACJ6WR_20535 [XLW18284.1]
GT2 (26): ACJ6WR_08295 [XLW20463.1]; ACJ6WR_02780 [XLW19401.1]; ACJ6WR_04295 [XLW19697.1]; ACJ6WR_13940 [XLW17049.1]; ACJ6WR_02035 [XLW19252.1]; ACJ6WR_14995 [XLW17253.1]; ACJ6WR_02770 [XLW19399.1]; ACJ6WR_20265 [XLW18236.1]; ACJ6WR_04675 [XLW19773.1]; ACJ6WR_13955 [XLW17052.1]; ACJ6WR_02805 [XLW19406.1]; ACJ6WR_23295 [XLW18828.1]; ACJ6WR_13845 [XLW17031.1]; ACJ6WR_13950 [XLW17051.1]; ACJ6WR_13970 [XLW17055.1]; ACJ6WR_12205 [XLW16712.1]; ACJ6WR_13350 [XLW16934.1]; ACJ6WR_13265 [XLW16917.1]; ACJ6WR_02790 [XLW19403.1]; ACJ6WR_04290 [XLW19696.1]; ACJ6WR_10000 [XLW20788.1]; ACJ6WR_14040 [XLW17069.1]; ACJ6WR_14045 [XLW17070.1]; ACJ6WR_13980 [XLW17057.1]; ACJ6WR_10260 [XLW20839.1]; ACJ6WR_02810 [XLW19407.1]
GT4 (18): ACJ6WR_14060 [XLW17073.1]; ACJ6WR_22135 [XLW18599.1]; ACJ6WR_01315 [XLW19112.1]; ACJ6WR_13865 [XLW17035.1]; ACJ6WR_01325 [XLW19114.1]; ACJ6WR_14480 [XLW17154.1]; ACJ6WR_14035 [XLW17068.1]; ACJ6WR_20455 [XLW18268.1]; ACJ6WR_13855 [XLW17033.1]; ACJ6WR_01320 [XLW19113.1]; ACJ6WR_18965 (BshA) [XLW17989.1]; ACJ6WR_13960 [XLW17053.1]; ACJ6WR_14015 [XLW17064.1]; ACJ6WR_22125 [XLW18597.1]; ACJ6WR_14065 [XLW17074.1]; ACJ6WR_22130 [XLW18598.1]; ACJ6WR_01345 [XLW19118.1]; ACJ6WR_22200 [XLW18612.1]
GT5 (1): ACJ6WR_09465 (fragment) [XLW20687.1]
GT9 (3): ACJ6WR_05265 [XLW19885.1]; ACJ6WR_02785 [XLW19402.1]; ACJ6WR_10220 (fragment) [XLW20832.1]
GT14 (1): ACJ6WR_13965 [XLW17054.1]
GT19 (1): ACJ6WR_12620 (LpxB) [XLW16792.1]
GT25+GH16 (1): ACJ6WR_17140 [XLW17648.1]
GT26 (1): ACJ6WR_22150 [XLW18602.1]
GT28 (1): ACJ6WR_06470 (MurG) [XLW20115.1]
GT30 (1): ACJ6WR_06915 [XLW20200.1]
GT32 (1): ACJ6WR_17135 [XLW17647.1]
GT51 (4): ACJ6WR_13030 (PbpC) [XLW16874.1]; ACJ6WR_08600 (MtgA) [XLW20521.1]; ACJ6WR_10720 [XLW20927.1]; ACJ6WR_09495 [XLW20693.1]
GT119 (2): ACJ6WR_06475 [XLW20116.1]; ACJ6WR_12645 (RodA) [XLW16797.1]
GT121 (1): ACJ6WR_00745 [XLW19001.1]
GTnc (5): ACJ6WR_07885 [XLW20387.1]; ACJ6WR_08230 [XLW20450.1]; ACJ6WR_03395 [XLW19521.1]; ACJ6WR_14455 [XLW17149.1]; ACJ6WR_04310 [XLW19700.1]
PL1 (1): ACJ6WR_02540 [XLW19353.1]
PL1+CBM77 (1): ACJ6WR_11295 [XLW21039.1]
PL8 (1): ACJ6WR_22295 [XLW18631.1]
PL10 (1): ACJ6WR_21120 (PelA) [XLW18401.1]
PL12 (2): ACJ6WR_22290 (HepC) [XLW18630.1]; ACJ6WR_22300 (HepC) [XLW18632.1]
PL15 (1): ACJ6WR_22260 [XLW18624.1]
CE4 (2): ACJ6WR_07440 [XLW20299.1]; ACJ6WR_09970 [XLW20782.1]
CE8 (1): ACJ6WR_21125 (fragment) [XLW21206.1]
CE9 (1): ACJ6WR_20235 (NagA) [XLW18230.1]
CE11 (1): ACJ6WR_23200 [XLW21209.1]
CE12 (1): ACJ6WR_21135 [XLW18403.1]
CE14 (1): ACJ6WR_18115 (Bshb1) [XLW17830.1]
CBM50 (2): ACJ6WR_14330 [XLW17124.1]; ACJ6WR_19250 [XLW18044.1]
CBM50+CBM50 (1): ACJ6WR_05280 [XLW19888.1]
CBM50+CBM50+CBM50 (1): ACJ6WR_03705 [XLW19580.1]
CBM50+CBM50+CBM50+CBM50 (1): ACJ6WR_03700 [XLW19579.1]
CBM98+CBM48+GH13 (1): ACJ6WR_12510 [XLW16771.1]
CBM102+CBM102 (1): ACJ6WR_03355 [XLW19513.1]
CBM103+GH16 (1): ACJ6WR_03350 [XLW19512.1]
CBMnc (1): ACJ6WR_23065 [XLW18783.1]